# Linoleic acid metabolism - Sarcophilus harrisii (Tasmanian devil)
KEGG pathway shr00591
Organism: Sarcophilus harrisii (Tasmanian devil) (Eukaryotes > Animals > Mammals > other Metatheria)
Genes are placed on KEGG's reference pathway by orthology. The organism may not use every step.
Class: Metabolism > Lipid metabolism

## Reactions
  Phosphatidylcholine => Linoleate. Phosphatidylcholine + H2O <=> 1-Acyl-sn-glycero-3-phosphocholine + Linoleate (R07064, EC 3.1.1.4). Catalysed by secretory phospholipase A2: PLA2G12B (100913626), PLA2G10 (100916182), PLA2G1B (100919048), 100926134, 100926652, PLA2G2C (100930174), PLA2G2F (100930429), 100930545, PLA2G2D (100930695), 100930955, 100931036, 100931218, PLA2G3 (105749658), 105749916; phospholipase B1, membrane-associated: PLB1 (100930482); cytosolic phospholipase A2: PLA2G4E (100913647), PLA2G4B (100914602), PLA2G4D (100917893), PLA2G4F (100918158), PLA2G4C (100927005), PLA2G4A (100927268); calcium-independent phospholipase A2: PLA2G6 (100916580); HRAS-like suppressor 3: 100932220, 100932477.
  Linoleate => 9(10)-EpOME. Linoleate + Oxygen + NADPH + H+ <=> 9(10)-EpOME + NADP+ + H2O (R07055, EC 1.14.14.1). Catalysed by cytochrome P450 family 1 subfamily A2: 116421952; cytochrome P450 family 2 subfamily C: 100915447, 100918856, 100919120, 100920607, 100927632, 100928062, 100933015, 100933766; cytochrome P450 family 2 subfamily J: 100921692, 100921949, 100922209, 100922468, 100922742, 100922989, 116419008; cytochrome P450 family 3 subfamily A: 100918011, 100930770.
  Linoleate => 12(13)-EpOME. Linoleate + Oxygen + NADPH + H+ <=> 12(13)-EpOME + NADP+ + H2O (R07056, EC 1.14.14.1). Catalysed by cytochrome P450 family 1 subfamily A2: 116421952; cytochrome P450 family 2 subfamily C: 100915447, 100918856, 100919120, 100920607, 100927632, 100928062, 100933015, 100933766; cytochrome P450 family 2 subfamily J: 100921692, 100921949, 100922209, 100922468, 100922742, 100922989, 116419008; cytochrome P450 family 3 subfamily A: 100918011, 100930770.
